# OTUD3
Organism: Homo sapiens
Evidence: text mining, prediction, high-throughput screens or automatic expansion of pathway diagrams; not curated as such by hand
Identifier: Q5T2D3
Protein name: OTU domain-containing protein 3

Text-mined or predicted regulation:
- E2F4 (Transcription factor E2F4) regulates transcription of OTUD3 [PAZAR, DoRothEA confidence D; PMID 21247883]
- ETS1 (Protein C-ets-1) regulates transcription of OTUD3 [PAZAR, DoRothEA confidence D; PMID 20019798]
- Transcription factors without a cited paper, each regulates transcription of OTUD3: CEBPA [HOCOMOCO, PAZAR, DoRothEA confidence C]; CTCF [JASPAR, PAZAR, DoRothEA confidence C]; EGR1, FOS, GATA3, HNF4A, MITF, STAT1 [PAZAR, DoRothEA confidence D]; USF1 [ENCODE-proximal]; ZNF24 [ARACNe-GTEx, ReMap, DoRothEA confidence C]; ZNF644 [ReMap, DoRothEA confidence D]